Organism: Nicotiana sylvestris
Source: PlantRegMap

Genes with the motif in their promoter (645):
LOC104210028, LOC104210029, LOC104210047, LOC104210109, LOC104210119, LOC104210123, LOC104210131, LOC104210167, LOC104210185, LOC104210214, LOC104210238, LOC104210373, LOC104210547, LOC104210616, LOC104210630, LOC104210722, LOC104210767, LOC104210835, LOC104210889, LOC104210931, LOC104211304, LOC104211332, LOC104211380, LOC104211415, LOC104211504,
LOC104211611, LOC104211728, LOC104211730, LOC104211812, LOC104211818, LOC104211839, LOC104211874, LOC104211947, LOC104211952, LOC104212021, LOC104212092, LOC104212097, LOC104212156, LOC104212184, LOC104212192, LOC104212279, LOC104212376, LOC104212398, LOC104212492, LOC104212600, LOC104212657, LOC104212723, LOC104212959, LOC104213026, LOC104213144,
LOC104213171, LOC104213181, LOC104213314, LOC104213393, LOC104213605, LOC104213707, LOC104213726, LOC104213738, LOC104213749, LOC104213796, LOC104213839, LOC104213861, LOC104214074, LOC104214145, LOC104214176, LOC104214186, LOC104214208, LOC104214266, LOC104214299, LOC104214443, LOC104214488, LOC104214496, LOC104214585, LOC104214612, LOC104214661,
LOC104214688, LOC104214737, LOC104214891, LOC104215058, LOC104215123, LOC104215138, LOC104215165, LOC104215190, LOC104215250, LOC104215317, LOC104215413, LOC104215535, LOC104215614, LOC104215739, LOC104215834, LOC104216124, LOC104216125, LOC104216304, LOC104216314, LOC104216335, LOC104216340, LOC104216341, LOC104216410, LOC104216629, LOC104216745,
LOC104216861, LOC104216886, LOC104216919, LOC104216926, LOC104216966, LOC104216971, LOC104217103, LOC104217124, LOC104217161, LOC104217163, LOC104217265, LOC104217351, LOC104217355, LOC104217396, LOC104217544, LOC104217574, LOC104217653, LOC104217662, LOC104217737, LOC104217835, LOC104217863, LOC104217938, LOC104218003, LOC104218041, LOC104218170,
LOC104218176, LOC104218289, LOC104218365, LOC104218379, LOC104218384, LOC104218451, LOC104218466, LOC104218467, LOC104218510, LOC104218601, LOC104218661, LOC104218665, LOC104218688, LOC104218697, LOC104218718, LOC104218735, LOC104218809, LOC104218918, LOC104218934, LOC104218958, LOC104218996, LOC104219083, LOC104219235, LOC104219268, LOC104219444,
LOC104219479, LOC104219499, LOC104219502, LOC104219511, LOC104219581, LOC104219594, LOC104219725, LOC104219923, LOC104219945, LOC104219946, LOC104220000, LOC104220013, LOC104220078, LOC104220273, LOC104220314, LOC104220319, LOC104220480, LOC104220608, LOC104220641, LOC104220750, LOC104220814, LOC104220873, LOC104221078, LOC104221389, LOC104221447,
LOC104221459, LOC104221484, LOC104221498, LOC104221550, LOC104221570, LOC104221627, LOC104221709, LOC104221745, LOC104221858, LOC104221897, LOC104221948, LOC104221974, LOC104222016, LOC104222294, LOC104222354, LOC104222591, LOC104222696, LOC104222770, LOC104222799, LOC104222911, LOC104222924, LOC104222968, LOC104223115, LOC104223376, LOC104223453,
LOC104223524, LOC104223714, LOC104223829, LOC104223947, LOC104223949, LOC104223952, LOC104223985, LOC104224025, LOC104224060, LOC104224163, LOC104224164, LOC104224485, LOC104224581, LOC104224585, LOC104224613, LOC104224618, LOC104224737, LOC104224755, LOC104224777, LOC104224941, LOC104224942, LOC104224986, LOC104225045, LOC104225090, LOC104225104,
LOC104225136, LOC104225189, LOC104225201, LOC104225218, LOC104225382, LOC104225406, LOC104225466, LOC104225498, LOC104225760, LOC104225783, LOC104225941, LOC104225951, LOC104226062, LOC104226124, LOC104226190, LOC104226230, LOC104226237, LOC104226303, LOC104226355, LOC104226475, LOC104226498, LOC104226500, LOC104226512, LOC104226555, LOC104226657,
LOC104226700, LOC104226768, LOC104226775, LOC104226813, LOC104226825, LOC104226832, LOC104226930, LOC104227106, LOC104227171, LOC104227182, LOC104227190, LOC104227196, LOC104227203, LOC104227248, LOC104227397, LOC104227404, LOC104227541, LOC104227565, LOC104227609, LOC104227653, LOC104227659, LOC104227676, LOC104227743, LOC104227806, LOC104227812,
LOC104227903, LOC104228005, LOC104228070, LOC104228088, LOC104228094, LOC104228111, LOC104228173, LOC104228199, LOC104228213, LOC104228283, LOC104228332, LOC104228348, LOC104228375, LOC104228435, LOC104228446, LOC104228705, LOC104228727, LOC104228744, LOC104228894, LOC104228932, LOC104228997, LOC104228998, LOC104229072, LOC104229178, LOC104229203,
LOC104229233, LOC104229247, LOC104229269, LOC104229374, LOC104229483, LOC104229567, LOC104229683, LOC104229721, LOC104229888, LOC104229901, LOC104229937, LOC104229993, LOC104230039, LOC104230136, LOC104230194, LOC104230241, LOC104230269, LOC104230518, LOC104230733, LOC104230864, LOC104230921, LOC104230928, LOC104231005, LOC104231028, LOC104231067,
LOC104231084, LOC104231095, LOC104231193, LOC104231210, LOC104231233, LOC104231234, LOC104231294, LOC104231331, LOC104231339, LOC104231371, LOC104231432, LOC104231471, LOC104231564, LOC104231630, LOC104231835, LOC104231874, LOC104231875, LOC104231886, LOC104231941, LOC104231964, LOC104232058, LOC104232230, LOC104232236, LOC104232298, LOC104232302,
LOC104232425, LOC104232427, LOC104232515, LOC104232640, LOC104232686, LOC104232725, LOC104232744, LOC104232750, LOC104232795, LOC104232824, LOC104232860, LOC104232871, LOC104233018, LOC104233024, LOC104233032, LOC104233104, LOC104233288, LOC104233329, LOC104233349, LOC104233356, LOC104233377, LOC104233415, LOC104233436, LOC104233458, LOC104233462,
LOC104233553, LOC104233582, LOC104233617, LOC104233649, LOC104233886, LOC104234128, LOC104234134, LOC104234208, LOC104234213, LOC104234360, LOC104234395, LOC104234401, LOC104234430, LOC104234444, LOC104234486, LOC104234550, LOC104234694, LOC104234865, LOC104234886, LOC104234973, LOC104235051, LOC104235064, LOC104235102, LOC104235149, LOC104235242,
LOC104235294, LOC104235342, LOC104235346, LOC104235404, LOC104235458, LOC104235477, LOC104235662, LOC104235689, LOC104235781, LOC104235797, LOC104235822, LOC104235937, LOC104235941, LOC104236009, LOC104236045, LOC104236098, LOC104236107, LOC104236131, LOC104236161, LOC104236182, LOC104236258, LOC104236359, LOC104236454, LOC104236474, LOC104236546,
LOC104236571, LOC104236609, LOC104236626, LOC104236664, LOC104236743, LOC104236889, LOC104236893, LOC104236912, LOC104236949, LOC104237050, LOC104237087, LOC104237232, LOC104237243, LOC104237309, LOC104237397, LOC104237539, LOC104237572, LOC104237637, LOC104237639, LOC104237831, LOC104237918, LOC104237998, LOC104238106, LOC104238145, LOC104238177,
LOC104238227, LOC104238241, LOC104238331, LOC104238356, LOC104238366, LOC104238468, LOC104238526, LOC104238741, LOC104238801, LOC104238871, LOC104238992, LOC104239034, LOC104239045, LOC104239085, LOC104239204, LOC104239250, LOC104239475, LOC104239507, LOC104239626, LOC104239660, LOC104239770, LOC104239777, LOC104239837, LOC104239901, LOC104239902,
LOC104240033, LOC104240059, LOC104240159, LOC104240253, LOC104240326, LOC104240349, LOC104240504, LOC104240523, LOC104240545, LOC104240580, LOC104240713, LOC104240744, LOC104240754, LOC104240818, LOC104240839, LOC104240936, LOC104240937, LOC104240972, LOC104240977, LOC104241054, LOC104241066, LOC104241175, LOC104241182, LOC104241193, LOC104241271,
LOC104241352, LOC104241518, LOC104241524, LOC104241746, LOC104241838, LOC104241879, LOC104241916, LOC104241935, LOC104241974, LOC104242028, LOC104242098, LOC104242111, LOC104242125, LOC104242143, LOC104242156, LOC104242235, LOC104242261, LOC104242497, LOC104242539, LOC104242571, LOC104242639, LOC104242804, LOC104242805, LOC104242861, LOC104242974,
LOC104243046, LOC104243068, LOC104243069, LOC104243082, LOC104243131, LOC104243170, LOC104243214, LOC104243300, LOC104243342, LOC104243415, LOC104243538, LOC104243743, LOC104243780, LOC104243837, LOC104243848, LOC104243977, LOC104243978, LOC104243990, LOC104244148, LOC104244347, LOC104244645, LOC104244650, LOC104244712, LOC104244713, LOC104244716,
LOC104244772, LOC104244826, LOC104244837, LOC104244881, LOC104244946, LOC104244947, LOC104245174, LOC104245215, LOC104245219, LOC104245243, LOC104245273, LOC104245330, LOC104245385, LOC104245424, LOC104245510, LOC104245519, LOC104245601, LOC104245650, LOC104245672, LOC104245714, LOC104245783, LOC104245806, LOC104245866, LOC104245874, LOC104245962,
LOC104245972, LOC104245997, LOC104246091, LOC104246102, LOC104246313, LOC104246443, LOC104246497, LOC104246597, LOC104246633, LOC104246648, LOC104246667, LOC104246711, LOC104246812, LOC104246851, LOC104246883, LOC104246904, LOC104246935, LOC104247121, LOC104247242, LOC104247312, LOC104247325, LOC104247388, LOC104247411, LOC104247438, LOC104247447,
LOC104247518, LOC104247562, LOC104247631, LOC104247636, LOC104247738, LOC104247739, LOC104247741, LOC104247806, LOC104247823, LOC104247830, LOC104247915, LOC104248325, LOC104248407, LOC104248416, LOC104248419, LOC104248523, LOC104248564, LOC104248597, LOC104248613, LOC104248639, LOC104248710, LOC104248881, LOC104248904, LOC104249019, LOC104249070,
LOC104249231, LOC104249243, LOC104249261, LOC104249328, LOC104249435, LOC104249483, LOC104249588, LOC104249611, LOC104249668, LOC104249806, LOC104249832, LOC104249845, LOC104249902, LOC104249936, LOC104249965, LOC104250144, TRNAA-UGC, TRNAE-CUC, TRNAG-UCC, TRNAY-GUA

Regulon: LOC104231376 targets
